A KEGG organism pathway
Organism: Geobacillus zalihae (Prokaryotes > Bacteria > Bacilli > Geobacillus)
Projected from a reference pathway through KEGG orthologs, so not all of it need apply to this organism.

Reactions
- UDP-N-acetyl-alpha-D-glucosamine => UDP-N-acetyl-3-(1-carboxyvinyl)-D-glucosamine. Phosphoenolpyruvate + UDP-N-acetyl-alpha-D-glucosamine <=> UDP-N-acetyl-3-(1-carboxyvinyl)-D-glucosamine + Orthophosphate (R00660, EC 2.5.1.7). Catalysed by UDP-N-acetylglucosamine 1-carboxyvinyltransferase: murA (IC807_12750), IC807_12955.
- UDP-N-acetyl-3-(1-carboxyvinyl)-D-glucosamine => UDP-N-acetylmuramate. UDP-N-acetylmuramate + NAD+ <=> UDP-N-acetyl-3-(1-carboxyvinyl)-D-glucosamine + NADH + H+ (R03191, EC 1.3.1.98). Catalysed by UDP-N-acetylmuramate dehydrogenase: murB (IC807_00365).
- UDP-N-acetylmuramate => UDP-N-acetylmuramoyl-L-alanine. ATP + UDP-N-acetylmuramate + L-Alanine <=> ADP + Orthophosphate + UDP-N-acetylmuramoyl-L-alanine (R03193, EC 6.3.2.8). Catalysed by UDP-N-acetylmuramate--alanine ligase: IC807_10250.
- UDP-N-acetylmuramoyl-L-alanine => UDP-N-acetylmuramoyl-L-alanyl-D-glutamate. ATP + UDP-N-acetylmuramoyl-L-alanine + D-Glutamate <=> ADP + Orthophosphate + UDP-N-acetylmuramoyl-L-alanyl-D-glutamate (R02783, EC 6.3.2.9). Catalysed by UDP-N-acetylmuramoylalanine--D-glutamate ligase: IC807_01255.
- UDP-N-acetylmuramoyl-L-alanyl-gamma-D-glutamyl-L-lysine + D-Alanyl-D-alanine => UDPMurNAc(oyl-L-Ala-D-gamma-Glu-L-Lys-D-Ala-D-Ala). ATP + UDP-N-acetylmuramoyl-L-alanyl-gamma-D-glutamyl-L-lysine + D-Alanyl-D-alanine <=> ADP + Orthophosphate + UDPMurNAc(oyl-L-Ala-D-gamma-Glu-L-Lys-D-Ala-D-Ala) (R04573, EC 6.3.2.10). Catalysed by UDP-N-acetylmuramoyl-tripeptide--D-alanyl-D-alanine ligase: IC807_14695.
- UDPMurNAc(oyl-L-Ala-D-gamma-Glu-L-Lys-D-Ala-D-Ala) + di-trans,poly-cis-Undecaprenyl phosphate => MurAc(oyl-L-Ala-D-gamma-Glu-L-Lys-D-Ala-D-Ala)-diphospho-undecaprenol. UDPMurNAc(oyl-L-Ala-D-gamma-Glu-L-Lys-D-Ala-D-Ala) + di-trans,poly-cis-Undecaprenyl phosphate <=> UMP + MurAc(oyl-L-Ala-D-gamma-Glu-L-Lys-D-Ala-D-Ala)-diphospho-undecaprenol (R05629, EC 2.7.8.13). Catalysed by phospho-N-acetylmuramoyl-pentapeptide-transferase: IC807_01250.
- MurAc(oyl-L-Ala-D-gamma-Glu-L-Lys-D-Ala-D-Ala)-diphospho-undecaprenol => Undecaprenyl-diphospho-N-acetylmuramoyl-(N-acetylglucosamine)-L-alanyl-gamma-D-glutamyl-L-lysyl-D-alanyl-D-alanine. MurAc(oyl-L-Ala-D-gamma-Glu-L-Lys-D-Ala-D-Ala)-diphospho-undecaprenol + UDP-N-acetyl-alpha-D-glucosamine <=> Undecaprenyl-diphospho-N-acetylmuramoyl-(N-acetylglucosamine)-L-alanyl-gamma-D-glutamyl-L-lysyl-D-alanyl-D-alanine + UDP (R05662, EC 2.4.1.227). Catalysed by UDP-N-acetylglucosamine--N-acetylmuramyl-(pentapeptide) pyrophosphoryl-undecaprenol N-acetylglucosamine transferase: IC807_14670.
- UDP-N-acetylmuramoyl-L-alanyl-D-glutamate => UDP-N-acetylmuramoyl-L-alanyl-gamma-D-glutamyl-meso-2,6-diaminopimelate. ATP + UDP-N-acetylmuramoyl-L-alanyl-D-glutamate + meso-2,6-Diaminoheptanedioate <=> ADP + Orthophosphate + UDP-N-acetylmuramoyl-L-alanyl-gamma-D-glutamyl-meso-2,6-diaminopimelate (R02788, EC 6.3.2.13). Catalysed by UDP-N-acetylmuramoyl-L-alanyl-D-glutamate--2,6-diaminopimelate ligase: IC807_01240.
- UDP-N-acetylmuramoyl-L-alanyl-gamma-D-glutamyl-meso-2,6-diaminopimelate + D-Alanyl-D-alanine => UDP-N-acetylmuramoyl-L-alanyl-D-glutamyl-6-carboxy-L-lysyl-D-alanyl-D-alanine. ATP + UDP-N-acetylmuramoyl-L-alanyl-gamma-D-glutamyl-meso-2,6-diaminopimelate + D-Alanyl-D-alanine <=> ADP + Orthophosphate + UDP-N-acetylmuramoyl-L-alanyl-D-glutamyl-6-carboxy-L-lysyl-D-alanyl-D-alanine (R04617, EC 6.3.2.10). Catalysed by UDP-N-acetylmuramoyl-tripeptide--D-alanyl-D-alanine ligase: IC807_14695.
- UDP-N-acetylmuramoyl-L-alanyl-D-glutamyl-6-carboxy-L-lysyl-D-alanyl-D-alanine + di-trans,poly-cis-Undecaprenyl phosphate => Undecaprenyl-diphospho-N-acetylmuramoyl-L-alanyl-D-glutamyl-meso-2,6-diaminopimeloyl-D-alanyl-D-alanine. UDP-N-acetylmuramoyl-L-alanyl-D-glutamyl-6-carboxy-L-lysyl-D-alanyl-D-alanine + di-trans,poly-cis-Undecaprenyl phosphate <=> UMP + Undecaprenyl-diphospho-N-acetylmuramoyl-L-alanyl-D-glutamyl-meso-2,6-diaminopimeloyl-D-alanyl-D-alanine (R05630, EC 2.7.8.13). Catalysed by phospho-N-acetylmuramoyl-pentapeptide-transferase: IC807_01250.
- Undecaprenyl-diphospho-N-acetylmuramoyl-L-alanyl-D-glutamyl-meso-2,6-diaminopimeloyl-D-alanyl-D-alanine => Undecaprenyl-diphospho-N-acetylmuramoyl-(N-acetylglucosamine)-L-alanyl-D-glutamyl-meso-2,6-diaminopimeloyl-D-alanyl-D-alanine. Undecaprenyl-diphospho-N-acetylmuramoyl-L-alanyl-D-glutamyl-meso-2,6-diaminopimeloyl-D-alanyl-D-alanine + UDP-N-acetyl-alpha-D-glucosamine <=> Undecaprenyl-diphospho-N-acetylmuramoyl-(N-acetylglucosamine)-L-alanyl-D-glutamyl-meso-2,6-diaminopimeloyl-D-alanyl-D-alanine + UDP (R05032, EC 2.4.1.227). Catalysed by UDP-N-acetylglucosamine--N-acetylmuramyl-(pentapeptide) pyrophosphoryl-undecaprenol N-acetylglucosamine transferase: IC807_14670.
- UDP-N-acetyl-3-(1-carboxyvinyl)-D-glucosamine => UDP-N-acetylmuramate. UDP-N-acetylmuramate + NADP+ <=> UDP-N-acetyl-3-(1-carboxyvinyl)-D-glucosamine + NADPH + H+ (R03192, EC 1.3.1.98). Catalysed by UDP-N-acetylmuramate dehydrogenase: murB.
- D-Alanine <=> D-Alanyl-D-alanine. ATP + 2 D-Alanine <=> ADP + Orthophosphate + D-Alanyl-D-alanine (R01150, EC 6.3.2.4). Catalysed by D-alanine-D-alanine ligase: IC807_14690.
- di-trans,poly-cis-Undecaprenol => di-trans,poly-cis-Undecaprenyl phosphate. ATP + di-trans,poly-cis-Undecaprenol <=> ADP + di-trans,poly-cis-Undecaprenyl phosphate (R05626, EC 2.7.1.66). Catalysed by undecaprenol kinase: IC807_08595.
- trans,trans-Farnesyl diphosphate => di-trans,poly-cis-Undecaprenyl diphosphate. trans,trans-Farnesyl diphosphate + 8 Isopentenyl diphosphate <=> di-trans,poly-cis-Undecaprenyl diphosphate + 8 Diphosphate (R06447, EC 2.5.1.31). Catalysed by undecaprenyl diphosphate synthase: IC807_01870.
- di-trans,poly-cis-Undecaprenyl diphosphate => di-trans,poly-cis-Undecaprenyl phosphate. di-trans,poly-cis-Undecaprenyl diphosphate + H2O <=> di-trans,poly-cis-Undecaprenyl phosphate + Orthophosphate (R05627, EC 3.6.1.27). Catalysed by undecaprenyl-diphosphatase: IC807_14665.

Other genes on the map
- IC807_06995: PBP1A family penicillin-binding protein [K05366; EC 2.4.99.28, 3.4.16.4]
- IC807_13055: PBP1A family penicillin-binding protein [K21464; EC 2.4.99.28, 3.4.16.4]
- ftsW (IC807_01055): putative lipid II flippase FtsW [K03588; EC 2.4.99.28]
- spoVE (IC807_01260): stage V sporulation protein E [K03588; EC 2.4.99.28]
- IC807_00070: FtsW/RodA/SpoVE family cell cycle protein [K05837; EC 2.4.99.28]
- IC807_17790: FtsW/RodA/SpoVE family cell cycle protein [K05837; EC 2.4.99.28]
- IC807_01230: penicillin-binding protein [K08724]
- IC807_01235: stage V sporulation protein
- (sporulation-specific: penicillin-binding protein)
- IC807_08430: penicillin-binding protein 2 [K21465]
- IC807_07545: D-alanyl-D-alanine carboxypeptidase [K07258; EC 3.4.16.4]
- IC807_07665: D-alanyl-D-alanine carboxypeptidase [K07258; EC 3.4.16.4]
- IC807_13555: D-alanyl-D-alanine carboxypeptidase [K07258; EC 3.4.16.4]
- IC807_03960: M15 family metallopeptidase [K07260; EC 3.4.17.14]
- IC807_10200: penicillin-binding protein [K03693]

This pathway is Peptidoglycan biosynthesis - Geobacillus zalihae.
KEGG pathway gza00550
Class: Metabolism > Glycan biosynthesis and metabolism

Peptidoglycan is a macromolecule made of long aminosugar strands cross-linked by short peptides. It forms the cell wall in bacteria surrounding the cytoplasmic membrane. The glycan strands are typically comprised of repeating N-acetylglucosamine (GlcNAc) and N-acetylmuramic acid (MurNAc) disaccharides. Each MurNAc is linked to a peptide of three to five amino acid residues. Disaccharide subunits are first assembled on the cytoplasmic side of the bacterial membrane on a polyisoprenoid anchor (lipid I and II). Polymerization of disaccharide subunits by transglycosylases and cross-linking of glycan strands by transpeptidases occur on the other side of the membrane. Bacterial cell wall biosynthesis inhibitors form a major class of antibiotics.
